RNA processing > pre-mRNA splicing > U6-associated LSm accessory ribonucleoprotein complex > component LSm4
Davidia involucrata, MapMan bin assignment (PLAZA 5.0)

Identifier: 16.2.3.4
Parent bin: RNA processing > pre-mRNA splicing > U6-associated LSm accessory ribonucleoprotein complex

Genes assigned to this bin (2):
- Dinv19707
- Dinv40337
